A KEGG organism pathway
Organism: Oleidesulfovibrio alaskensis (Prokaryotes > Bacteria > Thermodesulfobacteriota > Oleidesulfovibrio)
Genes are placed on KEGG's reference pathway by orthology. The organism may not use every step.

Reaction sequence 1:
Step 1: L-Aspartate => 4-Phospho-L-aspartate. ATP + L-Aspartate <=> ADP + 4-Phospho-L-aspartate (R00480, EC 2.7.2.4). Catalysed by aspartate kinase: Dde_2048.
Step 2: 4-Phospho-L-aspartate => L-Aspartate 4-semialdehyde. L-Aspartate 4-semialdehyde + Orthophosphate + NADP+ <=> 4-Phospho-L-aspartate + NADPH + H+ (R02291, EC 1.2.1.11). Catalysed by aspartate-semialdehyde dehydrogenase: Dde_0254.
Step 3: L-Aspartate 4-semialdehyde => (2S,4S)-4-Hydroxy-2,3,4,5-tetrahydrodipicolinate. L-Aspartate 4-semialdehyde + Pyruvate <=> (2S,4S)-4-Hydroxy-2,3,4,5-tetrahydrodipicolinate + H2O (R10147, EC 4.3.3.7). Catalysed by 4-hydroxy-tetrahydrodipicolinate synthase: Dde_1797.
Step 4: (2S,4S)-4-Hydroxy-2,3,4,5-tetrahydrodipicolinate => 2,3,4,5-Tetrahydrodipicolinate. 2,3,4,5-Tetrahydrodipicolinate + NAD+ + H2O <=> (2S,4S)-4-Hydroxy-2,3,4,5-tetrahydrodipicolinate + NADH + H+ (R04198, EC 1.17.1.8). Catalysed by 4-hydroxy-tetrahydrodipicolinate reductase: Dde_2092. Alternatively: 2,3,4,5-Tetrahydrodipicolinate + NADP+ + H2O <=> (2S,4S)-4-Hydroxy-2,3,4,5-tetrahydrodipicolinate + NADPH + H+ (R04199, EC 1.17.1.8). Catalysed by 4-hydroxy-tetrahydrodipicolinate reductase: Dde_2092.
Step 5: 2,3,4,5-Tetrahydrodipicolinate <=> LL-2,6-Diaminoheptanedioate. LL-2,6-Diaminoheptanedioate + 2-Oxoglutarate <=> 2,3,4,5-Tetrahydrodipicolinate + L-Glutamate + H2O (R07613, EC 2.6.1.83). Catalysed by LL-diaminopimelate aminotransferase: Dde_1970.
Step 6: LL-2,6-Diaminoheptanedioate <=> meso-2,6-Diaminoheptanedioate (R02735, EC 5.1.1.7). Catalysed by diaminopimelate epimerase: Dde_1798.
Step 7: meso-2,6-Diaminoheptanedioate => L-Lysine. meso-2,6-Diaminoheptanedioate <=> L-Lysine + CO2 (R00451, EC 4.1.1.20). Catalysed by diaminopimelate decarboxylase: Dde_1978, Dde_2664.

Reaction sequence 2 (genes listed for only part of it):
Step 1: L-Aspartate => 4-Phospho-L-aspartate. Reaction R00480 (Dde_2048), as in step 1 of reaction sequence 1.
Step 2: 4-Phospho-L-aspartate => L-Aspartate 4-semialdehyde. Reaction R02291 (Dde_0254), as in step 2 of reaction sequence 1.
Step 3: L-Aspartate 4-semialdehyde => (2S,4S)-4-Hydroxy-2,3,4,5-tetrahydrodipicolinate. Reaction R10147 (Dde_1797), as in step 3 of reaction sequence 1.
Step 4: (2S,4S)-4-Hydroxy-2,3,4,5-tetrahydrodipicolinate => 2,3,4,5-Tetrahydrodipicolinate. Reaction R04198 (Dde_2092), as in step 4 of reaction sequence 1. Alternatively: Reaction R04199 (Dde_2092), as in step 4 of reaction sequence 1.
Step 5: 2,3,4,5-Tetrahydrodipicolinate => N-Succinyl-2-L-amino-6-oxoheptanedioate. Reaction R04365. No gene is listed for this step.
Step 6: N-Succinyl-2-L-amino-6-oxoheptanedioate <=> N-Succinyl-LL-2,6-diaminoheptanedioate. N-Succinyl-LL-2,6-diaminoheptanedioate + 2-Oxoglutarate <=> N-Succinyl-2-L-amino-6-oxoheptanedioate + L-Glutamate (R04475, EC 2.6.1.17). Catalysed by acetylornithine/N-succinyldiaminopimelate aminotransferase: Dde_1426.
Step 7: N-Succinyl-LL-2,6-diaminoheptanedioate => LL-2,6-Diaminoheptanedioate. N-Succinyl-LL-2,6-diaminoheptanedioate + H2O <=> Succinate + LL-2,6-Diaminoheptanedioate (R02734, EC 3.5.1.18). Catalysed by succinyl-diaminopimelate desuccinylase: Dde_1810, Dde_1186.
Step 8: LL-2,6-Diaminoheptanedioate <=> meso-2,6-Diaminoheptanedioate. Reaction R02735 (Dde_1798), as in step 6 of reaction sequence 1.
Step 9: meso-2,6-Diaminoheptanedioate => L-Lysine. Reaction R00451 (Dde_1978, Dde_2664), as in step 7 of reaction sequence 1.

Further reactions:
  2-Oxoadipate <=> L-2-Aminoadipate. L-2-Aminoadipate + 2-Oxoglutarate <=> 2-Oxoadipate + L-Glutamate (R01939, EC 2.6.1.39). Catalysed by 2-aminoadipate transaminase: Dde_1376.
  meso-2,6-Diaminoheptanedioate => UDP-N-acetylmuramoyl-L-alanyl-gamma-D-glutamyl-meso-2,6-diaminopimelate. ATP + UDP-N-acetylmuramoyl-L-alanyl-D-glutamate + meso-2,6-Diaminoheptanedioate <=> ADP + Orthophosphate + UDP-N-acetylmuramoyl-L-alanyl-gamma-D-glutamyl-meso-2,6-diaminopimelate (R02788, EC 6.3.2.13). Catalysed by UDP-N-acetylmuramoyl-L-alanyl-D-glutamate--2,6-diaminopimelate ligase: Dde_1037.
  UDP-N-acetylmuramoyl-L-alanyl-gamma-D-glutamyl-meso-2,6-diaminopimelate => UDP-N-acetylmuramoyl-L-alanyl-D-glutamyl-6-carboxy-L-lysyl-D-alanyl-D-alanine. ATP + UDP-N-acetylmuramoyl-L-alanyl-gamma-D-glutamyl-meso-2,6-diaminopimelate + D-Alanyl-D-alanine <=> ADP + Orthophosphate + UDP-N-acetylmuramoyl-L-alanyl-D-glutamyl-6-carboxy-L-lysyl-D-alanyl-D-alanine (R04617, EC 6.3.2.10). Catalysed by UDP-N-acetylmuramoyl-tripeptide--D-alanyl-D-alanine ligase: Dde_1038.
  L-Homoserine <=> L-Aspartate 4-semialdehyde. L-Homoserine + NAD+ <=> L-Aspartate 4-semialdehyde + NADH + H+ (R01773, EC 1.1.1.3). Catalysed by homoserine dehydrogenase: Dde_2731.
  L-Homoserine <=> L-Aspartate 4-semialdehyde. L-Homoserine + NADP+ <=> L-Aspartate 4-semialdehyde + NADPH + H+ (R01775, EC 1.1.1.3). Catalysed by homoserine dehydrogenase: Dde_2731.

Name of this pathway: Lysine biosynthesis - Oleidesulfovibrio alaskensis
KEGG pathway dde00300
Class: Metabolism > Amino acid metabolism

Modules complete in this genome:
  Lysine biosynthesis, DAP aminotransferase pathway, aspartate => lysine (M00527)
